1-deoxy-D-xylulose 5-phosphate biosynthesis in Pseudarthrobacter sulfonivorans

Class: Metabolic intermediate biosynthesis. Proteins placed by automatic annotation (unreviewed entries).

Sub-pathway: 1-deoxy-D-xylulose 5-phosphate from D-glyceraldehyde 3-phosphate and pyruvate
Step 1 of 1: 1-deoxy-D-xylulose-5-phosphate synthase (EC 2.2.1.7). Genes: dxs (AU252_02185, A0A0U3QII9)
  D-glyceraldehyde 3-phosphate + pyruvate + H(+) = 1-deoxy-D-xylulose 5-phosphate + CO2 [RHEA:12605]
